EMBL GEMs Wenzhouxiangella marina KCTC 42284: Alternate Carbon Metabolism
Organism: Wenzhouxiangella marina KCTC 42284
40 reactions and 36 genes.
The model file names no subsystems; reactions are grouped by the subsystem or pathway that their identifiers have in BiGG, VMH, KEGG or MetaCyc, so a group may be only a fragment of its pathway.

1. 5-dehydro-D-gluconate reductase (5DGLCNR), EC 1.1.1.69
   5-Dehydro-D-gluconate + H+ + NADPH <=> D-Gluconate + NADP+  (cytosol)
   Genes: WP_049726757.1

2. Arabinose-5-phosphate isomerase (A5PISO), EC 5.3.1.13
   D-Ribulose 5-phosphate <=> D-Arabinose 5-phosphate  (cytosol)
   Genes: WP_049724689.1

3. Acetate-CoA ligase (ADP-forming) (ACCOAL), EC 6.2.1.13
   ATP + CoA + Propionate (n-C3:0) => ADP + Phosphate + Propanoyl-CoA  (cytosol)
   Genes: WP_049726394.1

4. 2-methylcitrate synthase (MCITS), EC 2.3.3.5
   H2O + Oxaloacetate + Propanoyl-CoA => 2-Methylcitrate + CoA + H+  (cytosol)
   Genes: WP_049725716.1

5. 2-methylcitrate dehydratase (MCITD), EC 4.2.1.79
   2-Methylcitrate => Cis-2-Methylaconitate + H2O  (cytosol)

6. 2-methylisocitrate dehydratase (MICITDr), EC 4.2.1.99
   Cis-2-Methylaconitate + H2O <=> Methylisocitrate  (cytosol)
   Genes: WP_049725126.1 or WP_049725148.1 or WP_049725395.1

7. Methylisocitrate lyase (MCITL2), EC 4.1.3.30
   Methylisocitrate <=> Pyruvate + Succinate  (cytosol)
   Genes: WP_049727039.1

8. 3-oxoacid CoA-transferase (Succinyl-CoA: 3-methylbutanoate) (OCOAT2r)
   Succinyl-CoA + 3-Methylbutanoic acid <=> Succinate + Isovaleryl-CoA  (cytosol)
   Genes: WP_049725006.1

9. 4-methyl-2-oxopentaoate dehydrogenase (ferredoxin) (VOR1b)
   4-Methyl-2-oxopentanoate + CoA + Ferredoxin (oxidized form 4:2) <=> CO2 + H+ + Isovaleryl-CoA + Ferredoxin (reduced form 4:2)  (cytosol)

10. 3-methyl-2-oxopentanoate dehydrogenase (ferredoxin) (VOR3b)
   (S)-3-Methyl-2-oxopentanoate + CoA + Ferredoxin (oxidized form 4:2) <=> CO2 + H+ + 2-Methylbutanoyl-CoA + Ferredoxin (reduced form 4:2)  (cytosol)

11. N-acetylmuramate 6-phosphate hydrolase (ACM6PH), EC 4.2.1.126
   N-acetylmuramate 6-phosphate + H2O => N-Acetyl-D-glucosamine 6-phosphate + D-Lactate  (cytosol)

12. N-acetylglucosamine-6-phosphate deacetylase (AGDC), EC 3.5.1.25
   N-Acetyl-D-glucosamine 6-phosphate + H2O => Acetate + D-Glucosamine 6-phosphate  (cytosol)
   Genes: WP_049726093.1

13. N-acetylmannosamine 6-phosphate epimerase (AMANAPEr), EC 5.1.3.9
   N-Acetyl-D-mannosamine 6-phosphate <=> N-Acetyl-D-glucosamine 6-phosphate  (cytosol)

14. Alcohol dehydrogenase (glycerol) (ALCD19), EC 1.1.1.72
   D-Glyceraldehyde + H+ + NADH <=> Glycerol + NAD+  (cytosol)
   Genes: WP_049725900.1

15. Allantoate amidohydrolase (ALLTAMH), EC 3.5.3.9
   Allantoate + 2 H+ + 2 H2O => CO2 + 2 Ammonium + (-)-Ureidoglycolate  (cytosol)

16. N-acetyl-D-mannosamine kinase (AMANK), EC 2.7.1.60
   N-Acetyl-D-mannosamine + ATP => N-Acetyl-D-mannosamine 6-phosphate + ADP + H+  (cytosol)
   Genes: WP_049726324.1

17. L-fucose isomerase (ARABDI), EC 5.3.1.3
   D Arabinose <=> D-Ribulose  (cytosol)
   Genes: WP_049725351.1

18. Arginine deiminase (ARGDr), EC 3.5.3.6
   L-Arginine + H2O => L-Citrulline + Ammonium  (cytosol)
   Genes: WP_049725410.1

19. 3,5-cyclic-nucleotide phosphodiesterase (CDGUNPD)
   H2O + Cyclic diguanosine monophosphate => H+ + 5-Phosphoguanylyl(3->5)guanosine  (cytosol)
   Genes: WP_049724394.1 or WP_049724438.1 or WP_049724993.1 or WP_049725124.1 or WP_049726913.1 or WP_082169466.1

20. 2,4-dihydroxyhept-2-ene-1,7-dioic acid aldolase (DHEDAA), EC 4.1.2.52
   2,4-Dihydroxyhept-2-enedioate => Pyruvate + Succinic semialdehyde  (cytosol)

21. D(-)-tartrate dehydratase (DTARTD), EC 4.2.1.81
   D-tartrate => H2O + Oxaloacetate  (cytosol)
   Genes: WP_049724606.1

22. Fatty acid oxidation (Butanoyl-CoA ) (FAO4)
   Butanoyl-CoA + FAD + H2O + NAD+ => Acetoacetyl-CoA + FADH2 + H+ + NADH  (cytosol)
   Genes: WP_049725536.1 and WP_049726420.1

23. Glycerol-3-phosphate dehydrogenase (NADP) (G3PD2), EC 1.1.1.94
   Glycerol 3-phosphate + NADP+ <=> Dihydroxyacetone phosphate + H+ + NADPH  (cytosol)
   Genes: WP_049725572.1

24. Hydroxypyruvate isomerase (HPYRI), EC 5.3.1.22
   Hydroxypyruvate <=> 2-Hydroxy-3-oxopropanoate  (cytosol)

25. Tartronate semialdehyde reductase (TRSARr), EC 1.1.1.60
   2-Hydroxy-3-oxopropanoate + H+ + NADH <=> (R)-Glycerate + NAD+  (cytosol)
   Genes: WP_049726807.1

26. Hydroxypyruvate reductase (NADH) (HPYRRx), EC 1.1.1.81
   H+ + Hydroxypyruvate + NADH => (R)-Glycerate + NAD+  (cytosol)
   Genes: WP_049725898.1

27. Hydroxypyruvate reductase (NADPH) (HPYRRy), EC 1.1.1.81
   H+ + Hydroxypyruvate + NADPH => (R)-Glycerate + NADP+  (cytosol)
   Genes: WP_049725898.1

28. Lactaldehyde dehydrogenase (LCADi), EC 1.2.1.22
   H2O + L-Lactaldehyde + NAD+ => 2 H+ + L-Lactate + NADH  (cytosol)
   Genes: WP_049725900.1

29. Lacaldehyde reductase (S-propane-1,2-diol forming) (LCARS), EC 1.1.1.77
   H+ + L-Lactaldehyde + NADH <=> (S)-Propane-1,2-diol + NAD+  (cytosol)
   Genes: WP_049725916.1

30. Phosphoglycolate phosphatase (PGLYCP), EC 3.1.3.18
   2-Phosphoglycolate + H2O => Glycolate + Phosphate  (cytosol)
   Genes: WP_049726552.1 or WP_082169582.1

31. Glycolate oxidase (GLYCTO4)
   2-Demethylmenaquinone 8 + Glycolate => 2-Demethylmenaquinol 8 + Glyoxylate  (cytosol)

32. Phosphoglucomutase (PGMT), EC 5.4.2.5
   D-Glucose 1-phosphate <=> D-Glucose 6-phosphate  (cytosol)
   Genes: WP_049726165.1

33. Phosphomannomutase (PMANM), EC 5.4.2.8
   D-Mannose 1-phosphate <=> D-Mannose 6-phosphate  (cytosol)
   Genes: WP_049724222.1 or WP_049726165.1

34. Mannose-6-phosphate isomerase (MAN6PI), EC 5.3.1.8
   D-Mannose 6-phosphate <=> D-Fructose 6-phosphate  (cytosol)

35. Phosphopentomutase (PPM), EC 5.4.2, 5.4.2.2, 5.4.2.7
   Alpha-D-Ribose 1-phosphate <=> Alpha-D-Ribose 5-phosphate  (cytosol)
   Genes: WP_049726165.1 or WP_082169457.1

36. Phosphopentomutase 2 (deoxyribose) (PPM2), EC 5.4.2.7
   2-Deoxy-D-ribose 1-phosphate <=> 2-Deoxy-D-ribose 5-phosphate  (cytosol)
   Genes: WP_082169457.1

37. Deoxyribose-phosphate aldolase (DRPA), EC 4.1.2.4
   2-Deoxy-D-ribose 5-phosphate => Acetaldehyde + Glyceraldehyde 3-phosphate  (cytosol)
   Genes: WP_049724991.1

38. Aldehyde dehydrogenase (acetaldehyde, NAD) (ALDD2x), EC 1.2.1.5
   Acetaldehyde + H2O + NAD+ => Acetate + 2 H+ + NADH  (cytosol)
   Genes: WP_049725916.1 or WP_049726007.1

39. Alpha,alpha-trehalase (periplasm) (TREHpp), EC 3.2.1.28
   H2O + Trehalose => 2 D-Glucose  (periplasm)

40. UDPglucose 4-epimerase (UDPG4E), EC 5.1.3.2
   UDPglucose <=> UDPgalactose  (cytosol)
   Genes: WP_049725327.1 or WP_049725675.1

Genes: WP_049726757.1, WP_049724689.1, WP_049726394.1, WP_049726093.1, WP_049725900.1, WP_049725916.1, WP_049726007.1, WP_049726324.1, WP_049725351.1, WP_049725410.1, WP_049724394.1, WP_049724438.1, WP_049724993.1, WP_049725124.1, WP_049726913.1, WP_082169466.1, WP_049724991.1, WP_049724606.1, WP_049725536.1, WP_049726420.1, WP_049725572.1, WP_049725898.1, WP_049727039.1, WP_049725716.1, WP_049725126.1, WP_049725148.1, WP_049725395.1, WP_049725006.1, WP_049726552.1, WP_082169582.1, WP_049726165.1, WP_049724222.1, WP_082169457.1, WP_049726807.1, WP_049725327.1, WP_049725675.1